Pantothenate and CoA biosynthesis - Cyanobium gracile
KEGG pathway cgc00770
Organism: Cyanobium gracile (Prokaryotes > Bacteria > Cyanobacteriota > Cyanobium)
The steps and any description are KEGG's general ones. This genome's genes are matched to them by orthology.
Class: Metabolism > Metabolism of cofactors and vitamins

Coenzyme A biosynthesis, pantothenate => CoA (module M00120, complete in this genome):
1. Pantothenate => D-4'-Phosphopantothenate. ATP + Pantothenate <=> ADP + D-4'-Phosphopantothenate (R03018, EC 2.7.1.33). Catalysed by type III pantothenate kinase: Cyagr_1566.
2. D-4'-Phosphopantothenate => (R)-4'-Phosphopantothenoyl-L-cysteine. CTP + D-4'-Phosphopantothenate + L-Cysteine <=> CMP + Diphosphate + (R)-4'-Phosphopantothenoyl-L-cysteine (R04231, EC 6.3.2.5). Catalysed by phosphopantothenoylcysteine decarboxylase / phosphopantothenate---cysteine ligase: Cyagr_1886.
3. (R)-4'-Phosphopantothenoyl-L-cysteine => Pantetheine 4'-phosphate. (R)-4'-Phosphopantothenoyl-L-cysteine <=> Pantetheine 4'-phosphate + CO2 (R03269, EC 4.1.1.36). Catalysed by phosphopantothenoylcysteine decarboxylase / phosphopantothenate---cysteine ligase: Cyagr_1886.
4. Pantetheine 4'-phosphate <=> Dephospho-CoA. ATP + Pantetheine 4'-phosphate <=> Diphosphate + Dephospho-CoA (R03035, EC 2.7.7.3). Catalysed by pantetheine-phosphate adenylyltransferase: Cyagr_0574.
5. Dephospho-CoA => CoA. ATP + Dephospho-CoA <=> ADP + CoA (R00130, EC 2.7.1.24). Catalysed by dephospho-CoA kinase: Cyagr_2743.

Pantothenate biosynthesis, valine/L-aspartate => pantothenate (module M00119, partly present):
1. L-Valine <=> 3-Methyl-2-oxobutanoic acid. L-Valine + 2-Oxoglutarate <=> 3-Methyl-2-oxobutanoic acid + L-Glutamate (R01214, EC 2.6.1.42). Catalysed by branched-chain amino acid aminotransferase: Cyagr_0566.
2. 3-Methyl-2-oxobutanoic acid => 2-Dehydropantoate. 5,10-Methylenetetrahydrofolate + 3-Methyl-2-oxobutanoic acid + H2O <=> Tetrahydrofolate + 2-Dehydropantoate (R01226, EC 2.1.2.11). Catalysed by 3-methyl-2-oxobutanoate hydroxymethyltransferase: Cyagr_1354.
3. 2-Dehydropantoate <=> (R)-Pantoate. Reaction R02472. No gene is listed for this step.
4. New starting compound: L-Aspartate => beta-Alanine. Reaction R00489. No gene is listed for this step.
5. (R)-Pantoate + beta-Alanine => Pantothenate. ATP + (R)-Pantoate + beta-Alanine <=> AMP + Diphosphate + Pantothenate (R02473, EC 6.3.2.1). Catalysed by pantoate ligase / CMP/dCMP kinase: Cyagr_1643.

Further reactions:
3-Aminopropanal => beta-Alanine. 3-Aminopropanal + NAD+ + H2O <=> beta-Alanine + NADH + H+ (R00904, EC 1.2.1.3). Catalysed by aldehyde dehydrogenase (NAD+): Cyagr_2982.
CoA + Apo-[acyl-carrier protein] => Acyl-carrier protein + Adenosine 3',5'-bisphosphate. CoA + Apo-[acyl-carrier protein] <=> Adenosine 3',5'-bisphosphate + Acyl-carrier protein (R01625, EC 2.7.8.-). Catalysed by 4'-phosphopantetheinyl transferase: Cyagr_2117.
Pyruvate => (S)-2-Acetolactate. (S)-2-Acetolactate + CO2 <=> 2 Pyruvate (R00226, EC 2.2.1.6). Catalysed by acetolactate synthase I/II/III large subunit: Cyagr_0049; acetolactate synthase I/III small subunit: Cyagr_1167.
(S)-2-Acetolactate => (R)-2,3-Dihydroxy-3-methylbutanoate. (R)-2,3-Dihydroxy-3-methylbutanoate + NADP+ <=> (S)-2-Acetolactate + NADPH + H+ (R04439, EC 1.1.1.86). Catalysed by ketol-acid reductoisomerase: Cyagr_1359.
(R)-2,3-Dihydroxy-3-methylbutanoate => 3-Methyl-2-oxobutanoic acid. (R)-2,3-Dihydroxy-3-methylbutanoate <=> 3-Methyl-2-oxobutanoic acid + H2O (R04441, EC 4.2.1.9). Catalysed by dihydroxy-acid dehydratase: Cyagr_0526.
Pantetheine => Pantetheine 4'-phosphate. ATP + Pantetheine <=> ADP + Pantetheine 4'-phosphate (R02971, EC 2.7.1.33). Catalysed by type III pantothenate kinase: Cyagr_1566.
N-((R)-Pantothenoyl)-L-cysteine => (R)-4'-Phosphopantothenoyl-L-cysteine. ATP + N-((R)-Pantothenoyl)-L-cysteine <=> ADP + (R)-4'-Phosphopantothenoyl-L-cysteine (R04391, EC 2.7.1.33). Catalysed by type III pantothenate kinase: Cyagr_1566.

Modules complete in this genome:
Valine/isoleucine biosynthesis, pyruvate => valine / 2-oxobutanoate => isoleucine (M00019)
Coenzyme A biosynthesis, pantothenate => CoA (M00120)
